Glycerol degradation via glycerol kinase pathway in Clostridium tyrobutyricum DIVETGP

Class: Polyol metabolism. Proteins placed by automatic annotation (unreviewed entries).

Sub-pathway: sn-glycerol 3-phosphate from glycerol
Step 1 of 1: glycerol kinase (EC 2.7.1.30). Genes: glpK (CTDIVETGP_1763, W6N547)
  glycerol + ATP = sn-glycerol 3-phosphate + ADP + H(+) [RHEA:21644]
